A KEGG organism pathway
Organism: Streptomyces microflavus (Prokaryotes > Bacteria > Actinomycetota > Streptomyces)
Genes are placed on KEGG's reference pathway by orthology. The organism may not use every step.

Reaction sequence 1:
Step 1: alpha-D-Glucose => alpha-D-Glucose 6-phosphate. ATP + alpha-D-Glucose <=> ADP + alpha-D-Glucose 6-phosphate (R01786, EC 2.7.1.2). Catalysed by glucokinase: SFUL_6210, SFUL_1700, SFUL_605, SFUL_4087. Alternatively: Polyphosphate + alpha-D-Glucose <=> Polyphosphate + alpha-D-Glucose 6-phosphate (R02189, EC 2.7.1.63). Catalysed by polyphosphate glucokinase: SFUL_4851.
Step 2: alpha-D-Glucose 6-phosphate <=> D-Fructose 6-phosphate (R13199, EC 5.3.1.9). Catalysed by glucose-6-phosphate isomerase: SFUL_1500.
Step 3: D-Fructose 6-phosphate => D-Fructose 1,6-bisphosphate. ATP + D-Fructose 6-phosphate <=> ADP + D-Fructose 1,6-bisphosphate (R00756, EC 2.7.1.11). Catalysed by ATP-dependent phosphofructokinase / diphosphate-dependent phosphofructokinase: SFUL_777, SFUL_5229.
Step 4: D-Fructose 1,6-bisphosphate <=> Glycerone phosphate + D-Glyceraldehyde 3-phosphate (R01068, EC 4.1.2.13). Catalysed by fructose-bisphosphate aldolase, class II: SFUL_3272, SFUL_9.
Step 5: Glycerone phosphate <=> D-Glyceraldehyde 3-phosphate. D-Glyceraldehyde 3-phosphate <=> Glycerone phosphate (R01015, EC 5.3.1.1). Catalysed by triosephosphate isomerase (TIM): SFUL_1503.
Step 6: D-Glyceraldehyde 3-phosphate <=> 3-Phospho-D-glyceroyl phosphate. D-Glyceraldehyde 3-phosphate + Orthophosphate + NAD+ <=> 3-Phospho-D-glyceroyl phosphate + NADH + H+ (R01061, EC 1.2.1.12). Catalysed by glyceraldehyde 3-phosphate dehydrogenase (phosphorylating): SFUL_1505, SFUL_6554, SFUL_154.
Step 7: 3-Phospho-D-glyceroyl phosphate <=> 3-Phospho-D-glycerate. ATP + 3-Phospho-D-glycerate <=> ADP + 3-Phospho-D-glyceroyl phosphate (R01512, EC 2.7.2.3). Catalysed by phosphoglycerate kinase: SFUL_1504.
Step 8: 3-Phospho-D-glycerate <=> 2-Phospho-D-glycerate. 2-Phospho-D-glycerate <=> 3-Phospho-D-glycerate (R01518, EC 5.4.2.11, 5.4.2.12). Catalysed by 2,3-bisphosphoglycerate-dependent phosphoglycerate mutase: SFUL_4039; 2,3-bisphosphoglycerate-independent phosphoglycerate mutase: SFUL_462.
Step 9: 2-Phospho-D-glycerate <=> Phosphoenolpyruvate. 2-Phospho-D-glycerate <=> Phosphoenolpyruvate + H2O (R00658, EC 4.2.1.11). Catalysed by enolase 1/2/3: SFUL_2698, SFUL_4894.
Step 10: Phosphoenolpyruvate => Pyruvate. ATP + Pyruvate <=> ADP + Phosphoenolpyruvate (R00200, EC 2.7.1.40). Catalysed by pyruvate kinase: SFUL_5226, SFUL_1559.

Reaction sequence 2:
Step 1: Oxaloacetate => Phosphoenolpyruvate. GTP + Oxaloacetate <=> GDP + Phosphoenolpyruvate + CO2 (R00431, EC 4.1.1.32). Catalysed by phosphoenolpyruvate carboxykinase (GTP): SFUL_4776. Alternatively: ITP + Oxaloacetate <=> IDP + Phosphoenolpyruvate + CO2 (R00726, EC 4.1.1.32). Catalysed by phosphoenolpyruvate carboxykinase (GTP): SFUL_4776.
Step 2: Phosphoenolpyruvate <=> 2-Phospho-D-glycerate. Reaction R00658 (SFUL_2698, SFUL_4894), as in step 9 of reaction sequence 1.
Step 3: 2-Phospho-D-glycerate <=> 3-Phospho-D-glycerate. Reaction R01518 (SFUL_4039, SFUL_462), as in step 8 of reaction sequence 1.
Step 4: 3-Phospho-D-glycerate <=> 3-Phospho-D-glyceroyl phosphate. Reaction R01512 (SFUL_1504), as in step 7 of reaction sequence 1.
Step 5: 3-Phospho-D-glyceroyl phosphate <=> D-Glyceraldehyde 3-phosphate. Reaction R01061 (SFUL_1505, SFUL_6554, SFUL_154), as in step 6 of reaction sequence 1.
Step 6: D-Glyceraldehyde 3-phosphate <=> Glycerone phosphate. Reaction R01015 (SFUL_1503), as in step 5 of reaction sequence 1.
Step 7: Glycerone phosphate + D-Glyceraldehyde 3-phosphate <=> D-Fructose 1,6-bisphosphate. Reaction R01068 (SFUL_3272, SFUL_9), as in step 4 of reaction sequence 1.
Step 8: D-Fructose 1,6-bisphosphate => D-Fructose 6-phosphate. D-Fructose 1,6-bisphosphate + H2O <=> D-Fructose 6-phosphate + Orthophosphate (R00762, EC 3.1.3.11). Catalysed by fructose-1,6-bisphosphatase II: SFUL_4844.

Reaction sequence 3:
Step 1: Pyruvate + Thiamin diphosphate => 2-(alpha-Hydroxyethyl)thiamine diphosphate. Pyruvate + Thiamin diphosphate <=> 2-(alpha-Hydroxyethyl)thiamine diphosphate + CO2 (R00014, EC 1.2.4.1). Catalysed by pyruvate dehydrogenase E1 component: SFUL_1952, SFUL_1752.
Step 2: 2-(alpha-Hydroxyethyl)thiamine diphosphate + Enzyme N6-(lipoyl)lysine <=> [Dihydrolipoyllysine-residue acetyltransferase] S-acetyldihydrolipoyllysine + Thiamin diphosphate (R03270, EC 1.2.4.1). Catalysed by pyruvate dehydrogenase E1 component: SFUL_1952, SFUL_1752.
Step 3: [Dihydrolipoyllysine-residue acetyltransferase] S-acetyldihydrolipoyllysine <=> Acetyl-CoA + Enzyme N6-(dihydrolipoyl)lysine. Acetyl-CoA + Enzyme N6-(dihydrolipoyl)lysine <=> CoA + [Dihydrolipoyllysine-residue acetyltransferase] S-acetyldihydrolipoyllysine (R02569, EC 2.3.1.12). Catalysed by pyruvate dehydrogenase E2 component (dihydrolipoyllysine-residue acetyltransferase): SFUL_1750.
* Alternative to steps 1-3: Pyruvate => Acetyl-CoA. Pyruvate + CoA + NAD+ <=> Acetyl-CoA + CO2 + NADH + H+ (R00209, EC 1.2.1.104). Catalysed by pyruvate dehydrogenase E1 component: SFUL_1952, SFUL_1752; dihydrolipoyl dehydrogenase: SFUL_1749; pyruvate dehydrogenase E2 component (dihydrolipoyllysine-residue acetyltransferase): SFUL_1750. Alternatively: 2 Reduced ferredoxin + Acetyl-CoA + CO2 + 2 H+ <=> 2 Oxidized ferredoxin + Pyruvate + CoA (R01196, EC 1.2.7.11). Catalysed by 2-oxoglutarate/2-oxoacid ferredoxin oxidoreductase subunit alpha: SFUL_4414; 2-oxoglutarate/2-oxoacid ferredoxin oxidoreductase subunit beta: SFUL_4413.
Step 4: Enzyme N6-(dihydrolipoyl)lysine <=> Enzyme N6-(lipoyl)lysine. Enzyme N6-(dihydrolipoyl)lysine + NAD+ <=> Enzyme N6-(lipoyl)lysine + NADH + H+ (R07618, EC 1.8.1.4). Catalysed by dihydrolipoyl dehydrogenase: SFUL_1749.

Further reactions:
* alpha-D-Glucose <=> beta-D-Glucose (R01602, EC 5.1.3.3). Catalysed by aldose 1-epimerase: SFUL_3274, SFUL_1976, SFUL_535.
* beta-D-Glucose => beta-D-Glucose 6-phosphate. ATP + beta-D-Glucose <=> ADP + beta-D-Glucose 6-phosphate (R01600, EC 2.7.1.2). Catalysed by glucokinase: SFUL_6210, SFUL_1700, SFUL_605, SFUL_4087.
* beta-D-Glucose => beta-D-Glucose 6-phosphate. Polyphosphate + beta-D-Glucose <=> Polyphosphate + beta-D-Glucose 6-phosphate (R02187, EC 2.7.1.63). Catalysed by polyphosphate glucokinase: SFUL_4851.
* alpha-D-Glucose 6-phosphate <=> beta-D-Glucose 6-phosphate (R02739, EC 5.3.1.9). Catalysed by glucose-6-phosphate isomerase: SFUL_1500.
* alpha-D-Glucose 6-phosphate <=> beta-D-Fructose 6-phosphate (R02740, EC 5.3.1.9). Catalysed by glucose-6-phosphate isomerase: SFUL_1500.
* D-Fructose 6-phosphate <=> D-Fructose 1,6-bisphosphate. Diphosphate + D-Fructose 6-phosphate <=> Orthophosphate + D-Fructose 1,6-bisphosphate (R00764, EC 2.7.1.90). Catalysed by ATP-dependent phosphofructokinase / diphosphate-dependent phosphofructokinase: SFUL_777, SFUL_5229.
* Pyruvate <=> Phosphoenolpyruvate. ATP + Pyruvate + Orthophosphate <=> AMP + Phosphoenolpyruvate + Diphosphate (R00206, EC 2.7.9.1). Catalysed by pyruvate, orthophosphate dikinase: SFUL_2035.
* Acetyl-CoA => Acetate. ATP + Acetate + CoA <=> ADP + Acetyl-CoA + Orthophosphate (R00229, EC 6.2.1.13). Catalysed by acetate---CoA ligase (ADP-forming): SFUL_4312.
* Acetate => Acetyl-CoA. ATP + Acetate + CoA <=> AMP + Diphosphate + Acetyl-CoA (R00235, EC 6.2.1.1). Catalysed by acetyl-CoA synthetase: SFUL_6139, SFUL_3153.
* Acetaldehyde <=> Acetate. Acetaldehyde + NAD+ + H2O <=> Acetate + NADH + H+ (R00710, EC 1.2.1.3). Catalysed by aldehyde dehydrogenase (NAD+): SFUL_976, SFUL_3082, SFUL_1239, SFUL_2957, SFUL_4716, SFUL_1909.
* Acetaldehyde <=> Acetate. Acetaldehyde + NADP+ + H2O <=> Acetate + NADPH + H+ (R00711, EC 1.2.1.-). Catalysed by aldehyde dehydrogenase: SFUL_98.
* Ethanol <=> Acetaldehyde. Ethanol + NADP+ <=> Acetaldehyde + NADPH + H+ (R00746, EC 1.1.1.2). Catalysed by alcohol dehydrogenase (NADP+): SFUL_267.
* Ethanol <=> Acetaldehyde. Ethanol + NAD+ <=> Acetaldehyde + NADH + H+ (R00754, EC 1.1.1.1). Catalysed by S-(hydroxymethyl)glutathione dehydrogenase / alcohol dehydrogenase: SFUL_1884, SFUL_1238; alcohol dehydrogenase, propanol-preferring: SFUL_488.
* D-Glucose 1-phosphate <=> alpha-D-Glucose 6-phosphate (R00959, EC 5.4.2.2). Catalysed by phosphoglucomutase: SFUL_398.
* D-Glucose => alpha-D-Glucose 6-phosphate. Protein N(pi)-phospho-L-histidine + D-Glucose <=> Protein histidine + alpha-D-Glucose 6-phosphate (R02738, EC 2.7.1.199). Catalysed by sugar PTS system EIIA component: SFUL_912.
* Salicin => Salicin 6-phosphate. Protein N(pi)-phospho-L-histidine + Salicin <=> Protein histidine + Salicin 6-phosphate (R04394, EC 2.7.1.-). Catalysed by sugar PTS system EIIA component: SFUL_912.
* Salicin 6-phosphate => beta-D-Glucose 6-phosphate. Salicin 6-phosphate + H2O <=> Salicyl alcohol + beta-D-Glucose 6-phosphate (R05134, EC 3.2.1.86). Catalysed by 6-phospho-beta-glucosidase: SFUL_6437, SFUL_2238.
* Arbutin => Arbutin 6-phosphate. Protein N(pi)-phospho-L-histidine + Arbutin <=> Protein histidine + Arbutin 6-phosphate (R05132, EC 2.7.1.-). Catalysed by sugar PTS system EIIA component: SFUL_912.
* Arbutin 6-phosphate => beta-D-Glucose 6-phosphate. Arbutin 6-phosphate + H2O <=> Hydroquinone + beta-D-Glucose 6-phosphate (R05133, EC 3.2.1.86). Catalysed by 6-phospho-beta-glucosidase: SFUL_6437, SFUL_2238.

The pathway described above: Glycolysis / Gluconeogenesis - Streptomyces microflavus
KEGG pathway sfi00010
Class: Metabolism > Carbohydrate metabolism

Modules complete in this genome:
* Glycolysis, core module involving three-carbon compounds (M00002)
* Gluconeogenesis, oxaloacetate => fructose-6P (M00003)
* Glycolysis (Embden-Meyerhof pathway), glucose => pyruvate (M00001)
* Pyruvate oxidation, pyruvate => acetyl-CoA (M00307)
